Gluconeogenesis in Parvibacter caecicola

Class: Carbohydrate biosynthesis. Proteins placed by automatic annotation (unreviewed entries).

Member: triose-phosphate isomerase (EC 5.3.1.1). Genes: tpiA (E5982_01850, A0A3N0ACX5)
  D-glyceraldehyde 3-phosphate = dihydroxyacetone phosphate [RHEA:18585]
